Phospholipid metabolism in Vibrio xiamenensis

Class: Lipid metabolism. Proteins placed by automatic annotation (unreviewed entries).

Member: acyl phosphate:glycerol-3-phosphate acyltransferase (EC 2.3.1.275). Genes: plsY (SAMN04488136_11561, A0A1G8C5P9)
  an acyl phosphate + sn-glycerol 3-phosphate = a 1-acyl-sn-glycero-3-phosphate + phosphate [RHEA:34075]
Member: phosphate acyltransferase (EC 2.3.1.274). Genes: plsX (SAMN04488136_14328, A0A1G8H0Y6)
  a fatty acyl-[ACP] + phosphate = an acyl phosphate + holo-[ACP] [RHEA:42292]
